Other Amino Acid Metabolism in Actinomadura chibensis NBRC 106107
Subsystem of EMBL GEMs Actinomadura chibensis NBRC 106107, a genome-scale metabolic model of Actinomadura chibensis NBRC 106107. It holds 3 reactions and 3 genes.
The model file names no subsystems; reactions are grouped by the subsystem or pathway that their identifiers have in BiGG, VMH, KEGG or MetaCyc, so a group may be only a fragment of its pathway.

1. Amidase, EC 3.5.1.4
   H2O + Acetamide => Acetate + Ammonium  (cytosol)
   Genes: WP_067884167.1

2. Choline dehydrogenase, EC 1.1.1.1
   Choline + NAD+ => Betaine aldehyde + H+ + NADH  (cytosol)
   Genes: WP_083981553.1

3. D amino acid oxidase, EC 1.4.3.3
   D-Alanine + H2O + O2 => Hydrogen peroxide + Ammonium + Pyruvate  (cytosol)
   Genes: WP_083980363.1